A KEGG organism pathway
Organism: Myotis yumanensis (Yuma myotis) (Eukaryotes > Animals > Mammals > Chiroptera)
The steps and any description are KEGG's general ones. This genome's genes are matched to them by orthology.

Interactions and regulation (reference wiring, genes placed by orthology)
- Key: -> activation, -| inhibition, => induced expression, =| repressed expression, --- binding, -+- dissociation, ..> indirect effect, -/- lost interaction, ... state change.
- 138999308 [IGH] -> the complex of C1S + C1QA/C1QB/C1QC + C1R
- the complex of C1S + C1QA/C1QB/C1QC + C1R -> the complex of C4A + C2
- the complex of C4A + C2 -> 139010898 [C3] group (139010898 [C3], 139010899 [C3], 139010901 [C3], 139010903 [C3])
- CD80/CD86 -> CD28
- 138999308 [IGH] -> FCGR1A/138995475 [FCGR2A]/138995744 [FCGR3]

Genes
- 139008077: cathepsin G-like [K01319; EC 3.4.21.20]
- ELANE (139009752): (RefSeq) neutrophil elastase [K01327; EC 3.4.21.37]
- C1R (139007376): (RefSeq) complement C1r subcomponent [K01330; EC 3.4.21.41]
- C1S (139007377): (RefSeq) complement C1s subcomponent [K01331; EC 3.4.21.42]
- C2 (139012678): complement component 2 [K01332; EC 3.4.21.43]
- TNF (139013297): tumor necrosis factor isoform X1 [K03156]
- CD40 (139014084): tumor necrosis factor receptor superfamily member 5 [K03160]
- C1QA (139002971): (RefSeq) complement C1q subcomponent subunit A [K03986]
- C1QB (139002974): (RefSeq) complement C1q subcomponent subunit B [K03987]
- C1QC (139002972): (RefSeq) complement C1q subcomponent subunit C [K03988]
- C4A (139012675): complement component 4 [K03989]
- 139010898: complement C3-like [K03990]
- 139010899: complement C3-like isoform X1 [K03990]
- 139010901: complement C3-like [K03990]
- 139010903: complement C3-like [K03990]
- C5 (139020825): complement component 5 [K03994]
- C6 (139008004): complement component 6 [K03995]
- C7 (139008499): complement component 7 [K03996]
- C8A (139001820): complement component 8 subunit alpha [K03997]
- C8B (139001818): complement component 8 subunit beta [K03998]
- C8G (139020582): complement component 8 subunit gamma [K03999]
- C9 (139008506): complement component 9 [K04000]
- IFNG (139005391): (RefSeq) interferon gamma [K04687]
- GRIN2A (139009062): glutamate receptor ionotropic, NMDA 2A [K05209]
- GRIN2B (139007316): glutamate receptor ionotropic, NMDA 2B [K05210]
- CD80 (139003866): CD80 antigen [K05412]
- CD86 (139003892): CD86 antigen [K05413]
- IL10 (138995573): (RefSeq) interleukin-10 [K05443]
- ACTN4 (138996843): (RefSeq) LOW QUALITY PROTEIN: alpha-actinin-4 [K05699]
- ACTN1 (139012179): (RefSeq) alpha-actinin-1 isoform X1 [K05699]
- 138995744: LOW QUALITY PROTEIN: low affinity immunoglobulin gamma Fc region receptor III-B-like [K06463]
- CD28 (139014946): (RefSeq) T-cell-specific surface glycoprotein CD28 isoform X1 [K06470]
- 138995475: low affinity immunoglobulin gamma Fc region receptor III-A-like isoform X1 [K06472]
- FCGR1A (138995803): high affinity immunoglobulin gamma Fc receptor I [K06498]
- 139012600: MHC class II antigen [K06752]
- 139012601: MHC class II antigen [K06752]
- 139012602: MHC class II antigen [K06752]
- 139012604: MHC class II antigen [K06752]
- 139012605: MHC class II antigen [K06752]
- 139012606: MHC class II antigen [K06752]
- 139012607: MHC class II antigen [K06752]
- 139012608: MHC class II antigen [K06752]
- 139012635: MHC class II antigen [K06752]
- 139012640: MHC class II antigen [K06752]
- 139012644: MHC class II antigen [K06752]
- 139012645: MHC class II antigen [K06752]
- 139012647: MHC class II antigen [K06752]
- 139012648: MHC class II antigen [K06752]
- 139012649: MHC class II antigen [K06752]
- 139012650: MHC class II antigen [K06752]
- 139012651: MHC class II antigen [K06752]
- 139013270: MHC class II antigen [K06752]
- 139013271: MHC class II antigen [K06752]
- 139013272: MHC class II antigen [K06752]
- 139013273: MHC class II antigen [K06752]
- 138999308: uncharacterized protein [K06856]
- TRIM21 (139018181): (RefSeq) E3 ubiquitin-protein ligase TRIM21 [K10651; EC 2.3.2.27]
- SNRPB (139013757): small nuclear ribonucleoprotein B and B' [K11086]
- SNRPD1 (139013977): small nuclear ribonucleoprotein D1 [K11087]
- SNRPD3 (138997534): small nuclear ribonucleoprotein D3 [K11088]
- RO60 (138999244): 60 kDa SS-A/Ro ribonucleoprotein [K11089]
- SSB (139015246): lupus La protein [K11090]
- 138995490: histone H2A type 2-A [K11251]
- 138995455: histone H2B type 2-E [K11252]
- 138995514: histone H2B type 1-A-like [K11252]
- 138995721: histone H2B type 1-C/E/F/G/I [K11252]
- 138995722: histone H2B type 1-C/E/F/G/I-like [K11252]
- 138996425: histone H2B type 1-C/E/F/G/I [K11252]
- 138996429: histone H2B type 1-C/E/F/G/I [K11252]
- H2BC3 (138996430): histone H2B type 1-B [K11252]
- 139008441: histone H2B subacrosomal variant-like [K11252]
- 138995555: histone H3.1 [K11253]
- 138995625: histone H3.1 [K11253]
- 138995855: histone H3 [K11253]
- 138996410: histone H3.1 [K11253]
- H3C2 (138996411): histone H3.1 [K11253]
- 138996412: histone H3.1 [K11253]
- 138997810: histone H3.3A [K11253]
- 138999600: histone H3.3A-like [K11253]
- 138996317: histone H4 [K11254]
- 138996435: histone H4 [K11254]

The pathway described above: Systemic lupus erythematosus - Myotis yumanensis (Yuma myotis)
KEGG pathway myum05322
Class: Human Diseases > Immune disease

Systemic lupus erythematosus (SLE) is a prototypic autoimmune disease characterised by the production of IgG autoantibodies that are specific for self-antigens, such as DNA, nuclear proteins and certain cytoplasmic components, in association with a diverse array of clinical manifestations. The primary pathological findings in patients with SLE are those of inflammation, vasculitis, immune complex deposition, and vasculopathy. Immune complexes comprising autoantibody and self-antigen is deposited particulary in the renal glomeruli and mediate a systemic inflammatory response by activating complement or via Fc{gamma}R-mediated neutrophil and macrophage activation. Activation of complement (C5) leads to injury both through formation of the membrane attack complex (C5b-9) or by generation of the anaphylatoxin and cell activator C5a. Neutrophils and macrophages cause tissue injury by the release of oxidants and proteases.
